COL18A1
Organism: Canis lupus familiaris

Receptors in cell-cell communication lists:
1. GPC1: listed by ConnectomeDB2025; inferred from the human pair; PMID 11336704
2. GPC4: listed by ConnectomeDB2025; inferred from the human pair; PMID 11336704
3. ITGA5: listed by ConnectomeDB2025; inferred from the human pair; PMID 11158588, 12682293
4. ITGAV: listed by ConnectomeDB2025; inferred from the human pair; PMID 11158588, 12682293
5. ITGB1: listed by ConnectomeDB2025; inferred from the human pair; PMID 12682293
6. ITGB3: listed by ConnectomeDB2025; inferred from the human pair; PMID 12682293
7. KDR: listed by ConnectomeDB2025; inferred from the human pair; PMID 12029087
8. PTPRS: listed by ConnectomeDB2025; inferred from the human pair; PMID 11865065